A pathway in Rattus norvegicus.

Steps of the pathway (the order is not curated; it follows the arrows of the diagram):
1. AABR07039356.1 (Hrasl1) leads to (Braf, Raf1, Araf)
2. (Braf, Raf1, Araf) leads to (Map2k1 {P at Ser218, P at Ser222}, Map2k2 {P at Ser226, P at Ser222})
3. (Map2k1 {P at Ser218, P at Ser222}, Map2k2 {P at Ser226, P at Ser222}) leads to Mapk1 {P at Tyr187, P at Thr185}
4. Mapk1 {P at Tyr187, P at Thr185} leads to Rps6ka5 {P at Thr581} [nucleus]
5. Rps6ka5 {P at Thr581} [nucleus] -> Myc [nucleus] (transcription/translation)
6. Myc [nucleus] -> (Ccnd1, Cdk4) (transcription/translation)
7. Normal urothelium leads to Hyperplasia (dashed line)
8. Hyperplasia leads to Low-grade non-invasive papillary tumor (dashed line)
9. Low-grade non-invasive papillary tumor leads to Recurrence (dashed line)
10. Recurrence leads to Invasive tumor (High-grade) (dashed line)
11. Invasive tumor (High-grade) leads to Metastasis (dashed line)
12. Normal urothelium leads to CIS / dysplasia (dashed line)
13. CIS / dysplasia leads to Invasive tumor (High-grade) (dashed line)
14. Fgfr3 leads to (AABR07039356.1 (Hrasl1), Nras, KRAS) (dashed line)
15. (AABR07039356.1 (Hrasl1), Nras, KRAS) leads to (Braf, Raf1, Araf)
16. (AABR07039356.1 (Hrasl1), Nras, KRAS) leads to PI3K (PMID 24122582)
17. Promoter methylation [nucleus] -> (Dapk1, Dapk2, Dapk3) (transcription/translation)
18. Promoter methylation [nucleus] -> Rassf1 [nucleus] (transcription/translation)
19. Promoter methylation [nucleus] -> CDKN2A [nucleus] (transcription/translation)
20. (Dapk1, Dapk2, Dapk3) is converted to (Dapk1, Dapk2, Dapk3)
21. (Dapk1, Dapk2, Dapk3) inhibits Mapk1 {P at Tyr187, P at Thr185}
22. Rassf1 [nucleus] is converted to Rassf1
23. Rassf1 inhibits (AABR07039356.1 (Hrasl1), Nras, KRAS)
24. CDKN2A [nucleus] inhibits Mdm2 [nucleus]
25. Mdm2 [nucleus] inhibits Tp53 [nucleus]
26. Tp53 [nucleus] -> Cdkn1a [nucleus] (transcription/translation)
27. Tp53 [nucleus] -> Thbs1 [nucleus] (transcription/translation)
28. Cdkn1a [nucleus] inhibits (Ccnd1, Cdk4)
29. Thbs1 [nucleus] leads to [Angiogenesis] [nucleus] (dashed line)
30. CDKN2A [nucleus] inhibits (Ccnd1, Cdk4)
31. Ccnd1 [nucleus] leads to Rb1 {P at Ser780} [nucleus]
32. Rb1 {P at Ser780} [nucleus] binds Necab3 [nucleus]
33. Necab3 [nucleus] leads to G1/S progression [nucleus]
34. Src <=> Upk3a
35. Src is converted to (Mmp2, Mmp9)
36. (Mmp2, Mmp9) is converted to Hbegf
37. Hbegf leads to Egfr
38. Egfr leads to [ErbB signaling pathway] (dashed line)
39. [ErbB signaling pathway] -> Vegfa [nucleus] (transcription/translation)
40. [ErbB signaling pathway] -> (Mmp1, Mmp2, Mmp9) (transcription/translation)
41. [ErbB signaling pathway] -> IL8 [nucleus] (transcription/translation)
42. Vegfa [nucleus] leads to Endothelial cell proliferation [nucleus] (dashed line)
43. Vegfa [nucleus] leads to Endothelial cell migration [nucleus] (dashed line)
44. Endothelial cell proliferation [nucleus] leads to [Angiogenesis] [nucleus] (dashed line)
45. Endothelial cell migration [nucleus] leads to [Angiogenesis] [nucleus] (dashed line)
46. (Mmp1, Mmp2, Mmp9) leads to Degradation of extracellular matrix [nucleus] (dashed line)
47. Degradation of extracellular matrix [nucleus] leads to Endothelial cell migration [nucleus] (dashed line)
48. IL8 [nucleus] leads to Chemoattraction of endothelial cells [nucleus] (dashed line)
49. Chemoattraction of endothelial cells [nucleus] leads to Endothelial cell migration [nucleus] (dashed line)
50. Mmp2 is converted to Upk3a
51. Egf leads to (Egfr, Erbb2)
52. Erbb2 leads to (AABR07039356.1 (Hrasl1), Nras, KRAS) (dashed line)
53. Reduced expression leads to Cdh1 (dashed line)
54. Cdh1 leads to Defect in cell-cell adhesion (dashed line)
55. Tymp (Sco2) leads to Oxidative stress (dashed line)
56. Oxidative stress -> Vegfa [nucleus] (transcription/translation)
57. Oxidative stress -> (Mmp1, Mmp2, Mmp9) (transcription/translation)
58. Oxidative stress -> IL8 [nucleus] (transcription/translation)

Also drawn, without a connecting line: (Pik3r2, Pik3r1)

Gene products (39): Dapk1, Ccnd1, Necab3, Vegfa, Fgfr3, Egf, Myc, Cdh1, Dapk2, Thbs1, Egfr, Cdkn1a, Rps6ka5, Cdkn2a, Erbb2, Pik3r2, Mmp1, Braf, Mdm2, Dapk3, Hrasl1, Tp53, Sco2, Rb1, Pik3r1, Rassf1, Cdk4, Nras, Kras, Raf1, Araf, Mmp2, Mmp9, Hbegf, Upk3a, Src, Map2k1, Map2k2, Mapk1

Pathway name: Bladder cancer
Rattus norvegicus pathway, WikiPathways WP2828
This pathway was inferred from Homo sapiens pathway WP2828.gpml (WP2828_r140995) with a 89.0% conversion rate.
Classified as: cancer pathway; bladder urothelial cell; cancer; papillary renal cell carcinoma; urinary bladder cancer; bladder disease; disease pathway

The urothelium covers the luminal surface of almost the entire urinary tract, extending from the renal pelvis, through the ureter and bladder, to the proximal urethra. The majority of urothelial carcinomas are bladder carcinomas, and urothelial carcinomas of the renal pelvis and ureter account for only approximately 7% of the total. Urothelial tumors arise and evolve through divergent phenotypic pathways. Some tumors progress from urothelial hyperplasia to low-grade non-invasive superficial papillary tumors. More aggressive variants arise either from flat, high-grade carcinoma in situ (CIS) and progress to invasive tumors, or they arise de novo as invasive tumors. Low-grade papillary tumors frequently show a constitutive activation of the receptor tyrosine kinase-Ras pathway, exhibiting activating mutations in the HRAS and fibroblast growth factor receptor 3 (FGFR3) genes. In contrast, CIS and invasive tumors frequently show alterations in the TP53 and RB genes and pathways. Invasion and metastases are promoted by several factors that alter the tumor microenvironment, including the aberrant expression of  E-cadherins (E-cad), matrix metalloproteinases (MMPs), angiogenic factors such as vascular endothelial growth factor (VEGF). Phosphorylation sites were added based on information from PhosphoSitePlus (R), https://www.phosphosite.org.

Proteins on this pathway have targeted assays available via the CPTAC Assay Portal.

Linked pathways: p53 signaling pathway; ErbB signaling pathway; Cell cycle; MAPK signaling pathway; Adherens junction; VEGF signaling pathway; Angiogenesis
Diagram labels: Urothelial cell; Legend; Activating mutation; Nucleus; Inactivating mutation
Notes on components:
- Myc: "C-MYC" originally
Literature for components:
- Fgfr3: PMID 16474624, 22899908, 23175443
- Pik3r1: PMID 22417847
References:
- Wolf EM et al. (2005) Mechanisms of Disease: genetic and epigenetic alterations that drive bladder cancer. http://www.ncbi.nlm.nih.gov/pubmed/16474624. PMID 16474624
- Hornbeck PV et al. (2015) PhosphoSitePlus, 2014: mutations, PTMs and recalibrations. Nucleic Acids Res. PMID 25514926
- di Martino E et al. (2012) A Decade of FGF Receptor Research in Bladder Cancer: Past, Present, and Future Challenges. Adv Urol. PMID 22899908
- Bladder Cancer Pathway http://www.genome.jp/dbget-bin/www_bget?pathway:map05219. KEGG Pathway map05219
- Juanpere N et al. (2012) Mutations in FGFR3 and PIK3CA, singly or combined with RAS and AKT1, are associated with AKT but not with MAPK pathway activation in urothelial bladder cancer. Hum Pathol. PMID 22417847
- Williams SV et al. (2013) Oncogenic FGFR3 gene fusions in bladder cancer. Hum Mol Genet. PMID 23175443
- Calderaro J et al. (2014) PI3K/AKT pathway activation in bladder carcinogenesis. Int J Cancer. PMID 24122582